Pathway: Aminoacyl-tRNA biosynthesis - Agrilactobacillus fermenti
KEGG pathway afk00970
Organism: Agrilactobacillus fermenti (Prokaryotes > Bacteria > Bacilli > Agrilactobacillus)
Genes are placed on KEGG's reference pathway by orthology. The organism may not use every step.
Only part of this genome's gene assignments is listed here.
Class: Genetic Information Processing > Translation

[Reactions]
  L-Tyrosine => L-Tyrosyl-tRNA(Tyr). ATP + L-Tyrosine + tRNA(Tyr) <=> AMP + Diphosphate + L-Tyrosyl-tRNA(Tyr) (R02918, EC 6.1.1.1). Catalysed by tyrosyl-tRNA synthetase: tyrS (ACNAN0_01985).
  L-Alanine => L-Alanyl-tRNA. ATP + L-Alanine + tRNA(Ala) <=> AMP + Diphosphate + L-Alanyl-tRNA (R03038, EC 6.1.1.7). Catalysed by alanyl-tRNA synthetase: alaS (ACNAN0_08790).
  L-Arginine => L-Arginyl-tRNA(Arg). ATP + L-Arginine + tRNA(Arg) <=> AMP + Diphosphate + L-Arginyl-tRNA(Arg) (R03646, EC 6.1.1.19). Catalysed by arginyl-tRNA synthetase: argS (ACNAN0_05590).
  L-Asparagine => L-Asparaginyl-tRNA(Asn). ATP + L-Asparagine + tRNA(Asn) <=> AMP + Diphosphate + L-Asparaginyl-tRNA(Asn) (R03648, EC 6.1.1.22). Catalysed by asparaginyl-tRNA synthetase: asnS (ACNAN0_06750).
  L-Asparaginyl-tRNA(Asn) => L-Aspartyl-tRNA(Asn). L-Asparaginyl-tRNA(Asn) + L-Glutamate + Orthophosphate + ADP <=> L-Aspartyl-tRNA(Asn) + L-Glutamine + ATP + H2O (R04212, EC 6.3.5.6). Catalysed by aspartyl-tRNA(Asn)/glutamyl-tRNA(Gln) amidotransferase subunit A: gatA (ACNAN0_10790); aspartyl-tRNA(Asn)/glutamyl-tRNA(Gln) amidotransferase subunit B: gatB (ACNAN0_10785); aspartyl-tRNA(Asn)/glutamyl-tRNA(Gln) amidotransferase subunit C: gatC (ACNAN0_10795).
  L-Cysteine => L-Cysteinyl-tRNA(Cys). ATP + L-Cysteine + tRNA(Cys) <=> AMP + Diphosphate + L-Cysteinyl-tRNA(Cys) (R03650, EC 6.1.1.16). Catalysed by cysteinyl-tRNA synthetase: cysS (ACNAN0_09125).
  L-Glutamate => L-Glutamyl-tRNA(Gln). ATP + L-Glutamate + tRNA(Gln) <=> AMP + Diphosphate + L-Glutamyl-tRNA(Gln) (R03651, EC 6.1.1.24). Catalysed by nondiscriminating glutamyl-tRNA synthetase: gltX (ACNAN0_09130).
  Glutaminyl-tRNA => L-Glutamyl-tRNA(Gln). Glutaminyl-tRNA + L-Glutamate + Orthophosphate + ADP <=> L-Glutamyl-tRNA(Gln) + L-Glutamine + ATP + H2O (R03905, EC 6.3.5.7). Catalysed by aspartyl-tRNA(Asn)/glutamyl-tRNA(Gln) amidotransferase subunit A: gatA; aspartyl-tRNA(Asn)/glutamyl-tRNA(Gln) amidotransferase subunit B: gatB; aspartyl-tRNA(Asn)/glutamyl-tRNA(Gln) amidotransferase subunit C: gatC.
  Glycine => Glycyl-tRNA(Gly). ATP + Glycine + tRNA(Gly) <=> AMP + Diphosphate + Glycyl-tRNA(Gly) (R03654, EC 6.1.1.14). Catalysed by glycyl-tRNA synthetase alpha chain: glyQ (ACNAN0_06605); glycyl-tRNA synthetase beta chain: glyS (ACNAN0_06610).
  L-Histidine => L-Histidyl-tRNA(His). ATP + L-Histidine + tRNA(His) <=> AMP + Diphosphate + L-Histidyl-tRNA(His) (R03655, EC 6.1.1.21). Catalysed by histidyl-tRNA synthetase: hisS (ACNAN0_06530).
  L-Leucine => L-Leucyl-tRNA. ATP + L-Leucine + tRNA(Leu) <=> AMP + Diphosphate + L-Leucyl-tRNA (R03657, EC 6.1.1.4). Catalysed by leucyl-tRNA synthetase: leuS (ACNAN0_08230).
  L-Lysine => L-Lysyl-tRNA. ATP + L-Lysine + tRNA(Lys) <=> AMP + Diphosphate + L-Lysyl-tRNA (R03658, EC 6.1.1.6). Catalysed by lysyl-tRNA synthetase, class II: lysS (ACNAN0_09750).
  L-Methionine => L-Methionyl-tRNA. ATP + L-Methionine + tRNA(Met) <=> AMP + Diphosphate + L-Methionyl-tRNA (R03659, EC 6.1.1.10). Catalysed by methionyl-tRNA synthetase: metG (ACNAN0_10010).
  L-Methionyl-tRNA + 10-Formyltetrahydrofolate <=> Tetrahydrofolate + N-Formylmethionyl-tRNA (R03940, EC 2.1.2.9). Catalysed by methionyl-tRNA formyltransferase: fmt (ACNAN0_06100).
  L-Phenylalanine => L-Phenylalanyl-tRNA(Phe). ATP + L-Phenylalanine + tRNA(Phe) <=> AMP + Diphosphate + L-Phenylalanyl-tRNA(Phe) (R03660, EC 6.1.1.20). Catalysed by phenylalanyl-tRNA synthetase alpha chain: pheS (ACNAN0_05855); phenylalanyl-tRNA synthetase beta chain: pheT (ACNAN0_05860).
  L-Serine => L-Seryl-tRNA(Ser). ATP + L-Serine + tRNA(Ser) <=> AMP + Diphosphate + L-Seryl-tRNA(Ser) (R03662, EC 6.1.1.11). Catalysed by seryl-tRNA synthetase: serS (ACNAN0_11810).
  L-Threonine => L-Threonyl-tRNA(Thr). ATP + L-Threonine + tRNA(Thr) <=> AMP + Diphosphate + L-Threonyl-tRNA(Thr) (R03663, EC 6.1.1.3). Catalysed by threonyl-tRNA synthetase: thrS (ACNAN0_05725).
  L-Tryptophan => L-Tryptophanyl-tRNA(Trp). ATP + L-Tryptophan + tRNA(Trp) <=> AMP + Diphosphate + L-Tryptophanyl-tRNA(Trp) (R03664, EC 6.1.1.2). Catalysed by tryptophanyl-tRNA synthetase: trpS (ACNAN0_10220).
  L-Aspartate => L-Aspartyl-tRNA(Asp). tRNA(Asp) + L-Aspartate + ATP <=> L-Aspartyl-tRNA(Asp) + Diphosphate + AMP (R05577, EC 6.1.1.12). Catalysed by aspartyl-tRNA synthetase: aspS (ACNAN0_06535).
  L-Glutamate => L-Glutamyl-tRNA(Glu). tRNA(Glu) + L-Glutamate + ATP <=> L-Glutamyl-tRNA(Glu) + Diphosphate + AMP (R05578, EC 6.1.1.24). Catalysed by nondiscriminating glutamyl-tRNA synthetase: gltX.
  L-Serine => L-Seryl-tRNA(Sec). ATP + L-Serine + tRNA(Sec) <=> AMP + Diphosphate + L-Seryl-tRNA(Sec) (R08218, EC 6.1.1.11). Catalysed by seryl-tRNA synthetase: serS.

[Other genes on the map]
  ACNAN0_08420: tRNA-Asp [K14221]
  ACNAN0_08415: tRNA-Phe [K14231]
